Urea degradation in Paraburkholderia diazotrophica

Class: Nitrogen metabolism. Proteins placed by automatic annotation (unreviewed entries).

Sub-pathway: CO(2) and NH(3) from urea (urease route)
Step 1 of 1: urease (EC 3.5.1.5). Genes: ureB (SAMN05192539_1004324, A0A1H6U0I5), ureC (SAMN05192539_1004325, A0A1H6U0N3), ureA (SAMN05192539_1004323, A0A1H6UC46)
  urea + 2 H2O + H(+) = hydrogencarbonate + 2 NH4(+) [RHEA:20557]
